apigenin glycosides biosynthesis

Organism: Zea mays M162W
Source: MaizeGDB_E2P2_M162W E2P2 pathway table (computationally predicted pathway/genome database)

Reaction steps:
1. apigenin + UDP-α-D-glucose => 7-O-β-D-glucosyl-apigenin + UDP + H+ (EC 2.4.1.81; RXN-5021)
   no enzyme is linked to this step in the database
2. 7-O-β-D-glucosyl-apigenin + malonyl-CoA => apigenin 7-O(6-malonyl-β-D-glucoside) + coenzyme A (EC 2.3.1.115; RXN-9700)
   enzyme: isoflavone-7-O-beta-glucoside 6''-O-malonyltransferase, encoded by Zm00033ab068490, Zm00033ab101000, Zm00033ab203240, Zm00033ab238690, Zm00033ab438810
3. UDP-β-L-rhamnose + 7-O-β-D-glucosyl-apigenin => apigenin 7-O-neohesperidoside + UDP + H+ (EC 2.4.1.236; RXN-9699)
   no enzyme is linked to this step in the database
   follows step 1
4. 7-O-β-D-glucosyl-apigenin + UDP-D-apiose => H+ + 7-O-(β-D-apiofuranosyl-(1-2)-β-D-glucosyl)-apigenin + UDP (EC 2.4.2.25; FLAVONE-APIOSYLTRANSFERASE-RXN)
   no enzyme is linked to this step in the database
   follows step 1
5. UDP-α-D-glucose + 7-O-β-D-glucosyl-apigenin => apigenin-7-O-gentiobioside + UDP + H+ (EC 2.4.1.-; RXN-13800)
   no enzyme is linked to this step in the database
   follows step 1

Genes (5): Zm00033ab068490, Zm00033ab101000, Zm00033ab203240, Zm00033ab238690, Zm00033ab438810

Identifier: PWY-6010
Pathway class: Flavone Biosynthesis
Linked pathways: apigenin -> luteolin biosynthesis
Expected taxonomic range: Viridiplantae
Expected taxonomic range: Viridiplantae
References: PMID 5058406, 6497385, 1939145, 16137727, 11130659, 12224601, 18645020

Summary (from the reference record of this pathway):
Flavonoids are highly diverse class of plant secondary metabolites (with about 9000 compounds have been identified so far [PMID 16137727] synthesized by the phenylpropanoid pathway. They exhibit a wide range of biological functions in higher plants such as UV protection, flower coloration, and antimicrobial activity [PMID 11130659]. They also exhibit antioxidant and anticancer properties [PMID 12224601] [PMID 18645020]. Flavones Flavones are a class of flavonoid synthesized from flavanones as the direct biosynthetical precursor. Flavone formation in various tissues of a wide range of higher and lower plant species is catalyzed by the flavone synthase belong to the plant cytochrome P450 superfamily[PMID 18645020]. The flavones can be classified into several subgroups Based on (i) hydroxylation, (ii) O-methylation, (iii) C-methylation, (iv) isoprenylation, or (v) methylenedioxy substitutions. Flavones mostly occur as 7-O-glycosides, but substitution can be found at any other hydroxylated position also
